# Biotin metabolism - Kosakonia oryzendophytica
KEGG pathway koo00780
Organism: Kosakonia oryzendophytica (Prokaryotes > Bacteria > Enterobacteria > Kosakonia)
Genes are placed on KEGG's reference pathway by orthology. The organism may not use every step.
Only part of this genome's gene assignments is listed here.
Class: Metabolism > Metabolism of cofactors and vitamins

Pimeloyl-ACP biosynthesis, BioC-BioH pathway, malonyl-ACP => pimeloyl-ACP (module M00572, complete in this genome):
(1) Malonyl-[acyl-carrier protein] => Malonyl-[acp] methyl ester. S-Adenosyl-L-methionine + Malonyl-[acyl-carrier protein] <=> S-Adenosyl-L-homocysteine + Malonyl-[acp] methyl ester (R09543, EC 2.1.1.197). Catalysed by malonyl-CoA O-methyltransferase: bioC (O9K67_16975).
(2) Malonyl-[acp] methyl ester => 3-Ketoglutaryl-[acp] methyl ester. Malonyl-[acp] methyl ester + Malonyl-[acyl-carrier protein] <=> 3-Ketoglutaryl-[acp] methyl ester + CO2 + Acyl-carrier protein (R10115, EC 2.3.1.179). Catalysed by 3-oxoacyl-[acyl-carrier-protein] synthase II: fabF (O9K67_20135).
(3) 3-Ketoglutaryl-[acp] methyl ester => 3-Hydroxyglutaryl-[acp] methyl ester. 3-Ketoglutaryl-[acp] methyl ester + NADPH + H+ <=> 3-Hydroxyglutaryl-[acp] methyl ester + NADP+ (R10116, EC 1.1.1.100). Catalysed by 3-oxoacyl-[acyl-carrier protein] reductase: O9K67_01580, O9K67_09735.
(4) 3-Hydroxyglutaryl-[acp] methyl ester => Enoylglutaryl-[acp] methyl ester. 3-Hydroxyglutaryl-[acp] methyl ester <=> Enoylglutaryl-[acp] methyl ester + H2O (R10117, EC 4.2.1.59). Catalysed by 3-hydroxyacyl-[acyl-carrier-protein] dehydratase: fabZ (O9K67_20275).
(5) Enoylglutaryl-[acp] methyl ester => Glutaryl-[acp] methyl ester. Enoylglutaryl-[acp] methyl ester + NADPH + H+ <=> Glutaryl-[acp] methyl ester + NADP+ (R10118, EC 1.3.1.10). Catalysed by enoyl-[acyl-carrier protein] reductase I: fabI (O9K67_11715).
(6) Glutaryl-[acp] methyl ester => 3-Ketopimeloyl-[acp] methyl ester. Glutaryl-[acp] methyl ester + Malonyl-[acyl-carrier protein] <=> 3-Ketopimeloyl-[acp] methyl ester + CO2 + Acyl-carrier protein (R10119, EC 2.3.1.179). Catalysed by 3-oxoacyl-[acyl-carrier-protein] synthase II: fabF.
(7) 3-Ketopimeloyl-[acp] methyl ester => 3-Hydroxypimeloyl-[acp] methyl ester. 3-Ketopimeloyl-[acp] methyl ester + NADPH + H+ <=> 3-Hydroxypimeloyl-[acp] methyl ester + NADP+ (R10120, EC 1.1.1.100). Catalysed by 3-oxoacyl-[acyl-carrier protein] reductase: O9K67_01580, O9K67_09735.
(8) 3-Hydroxypimeloyl-[acp] methyl ester => Enoylpimeloyl-[acp] methyl ester. 3-Hydroxypimeloyl-[acp] methyl ester <=> Enoylpimeloyl-[acp] methyl ester + H2O (R10121, EC 4.2.1.59). Catalysed by 3-hydroxyacyl-[acyl-carrier-protein] dehydratase: fabZ.
(9) Enoylpimeloyl-[acp] methyl ester => Pimeloyl-[acyl-carrier protein] methyl ester. Enoylpimeloyl-[acp] methyl ester + NADPH + H+ <=> Pimeloyl-[acyl-carrier protein] methyl ester + NADP+ (R10122, EC 1.3.1.10). Catalysed by enoyl-[acyl-carrier protein] reductase I: fabI.
(10) Pimeloyl-[acyl-carrier protein] methyl ester => Pimeloyl-[acyl-carrier protein]. Pimeloyl-[acyl-carrier protein] methyl ester + H2O <=> Pimeloyl-[acyl-carrier protein] + Methanol (R09725, EC 3.1.1.85). Catalysed by pimeloyl-[acyl-carrier protein] methyl ester esterase: bioH (O9K67_01935).

Biotin biosynthesis, pimeloyl-ACP/CoA => biotin (module M00123, complete in this genome):
(1) Pimeloyl-[acyl-carrier protein] => 8-Amino-7-oxononanoate. Pimeloyl-[acyl-carrier protein] + L-Alanine <=> 8-Amino-7-oxononanoate + Acyl-carrier protein + CO2 (R10124, EC 2.3.1.47). Catalysed by 8-amino-7-oxononanoate synthase: bioF (O9K67_16980).
(2) New starting compound: Pimeloyl-CoA => 8-Amino-7-oxononanoate. Pimeloyl-CoA + L-Alanine <=> 8-Amino-7-oxononanoate + CoA + CO2 (R03210, EC 2.3.1.47). Catalysed by 8-amino-7-oxononanoate synthase: bioF.
(3) 8-Amino-7-oxononanoate => 7,8-Diaminononanoate. S-Adenosyl-L-methionine + 8-Amino-7-oxononanoate <=> S-Adenosyl-4-methylthio-2-oxobutanoate + 7,8-Diaminononanoate (R03231, EC 2.6.1.62). Catalysed by adenosylmethionine---8-amino-7-oxononanoate aminotransferase: bioA (O9K67_16990).
(4) 7,8-Diaminononanoate => Dethiobiotin. ATP + 7,8-Diaminononanoate + CO2 <=> ADP + Orthophosphate + Dethiobiotin (R03182, EC 6.3.3.3). Catalysed by dethiobiotin synthetase: bioD (O9K67_13385), bioD (O9K67_16970).
(5) Dethiobiotin => Biotin. Dethiobiotin + Sulfur donor + 2 S-Adenosyl-L-methionine + 2 e- + 2 H+ <=> Biotin + 2 L-Methionine + 2 5'-Deoxyadenosine (R01078, EC 2.8.1.6). Catalysed by biotin synthase: bioB (O9K67_16985).

Further reactions:
  8-Amino-7-(carboxyamino)nonanoate => Dethiobiotin. 8-Amino-7-(carboxyamino)nonanoate + ATP <=> Dethiobiotin + ADP + Orthophosphate (R12934, EC 6.3.3.3). Catalysed by dethiobiotin synthetase: bioD.
  Biotin => Biotinyl-5'-AMP. ATP + Biotin <=> Diphosphate + Biotinyl-5'-AMP (R01074, EC 6.3.4.15). Catalysed by BirA family transcriptional regulator, biotin operon repressor / biotin---[acetyl-CoA-carboxylase] ligase: birA (O9K67_23390).
  Biotinyl-5'-AMP => Holo-[carboxylase]. Biotinyl-5'-AMP + Apo-[carboxylase] <=> AMP + Holo-[carboxylase] (R05145, EC 6.3.4.15). Catalysed by BirA family transcriptional regulator, biotin operon repressor / biotin---[acetyl-CoA-carboxylase] ligase: birA.
  Biotin sulfoxide => Biotin. Biotin sulfoxide + NADPH + H+ <=> Biotin + NADP+ + H2O (R10127, EC 1.-.-.-). Catalysed by biotin/methionine sulfoxide reductase: O9K67_01445.

Modules complete in this genome:
  Biotin biosynthesis, pimeloyl-ACP/CoA => biotin (M00123)
  Pimeloyl-ACP biosynthesis, BioC-BioH pathway, malonyl-ACP => pimeloyl-ACP (M00572)
